Organism: Spirodela polyrhiza
Source: MapMan bin assignment (MapMan store resource 545)

Genes assigned to this bin (3):
- spipo0g0009000
- spipo27g0016700
- spipo9g0033600

MapMan bin: Cellular respiration > glycolysis > cytosolic glycolysis > fructose-bisphosphate aldolase (FBA)
Identifier: 2.1.1.2
Parent bin: Cellular respiration > glycolysis > cytosolic glycolysis
